Purine nucleoside salvage in Lentibacillus persicus

Class: Purine metabolism. Proteins placed by automatic annotation (unreviewed entries).

Member: purine-nucleoside phosphorylase (EC 2.4.2.1). Genes: SAMN05216238_10244 (A0A1I1SZ50)
  a purine 2'-deoxy-D-ribonucleoside + phosphate = a purine nucleobase + 2-deoxy-alpha-D-ribose 1-phosphate [RHEA:36431]
